L-cysteine biosynthesis in Streptomyces monashensis

Class: Amino-acid biosynthesis. Proteins placed by automatic annotation (unreviewed entries).

Sub-pathway: L-cysteine from L-homocysteine and L-serine
Step 1 of 2: cystathionine beta-synthase (EC 4.2.1.22). Genes: BIV23_04505 (A0A1S2QNX3)
  L-homocysteine + L-serine = L,L-cystathionine + H2O [RHEA:10112]
